# Cysteine and methionine metabolism - Brevibacillus parabrevis
KEGG pathway bpab00270
Organism: Brevibacillus parabrevis (Prokaryotes > Bacteria > Bacilli > Brevibacillus)
Genes are placed on KEGG's reference pathway by orthology. The organism may not use every step.
Class: Metabolism > Amino acid metabolism

[Methionine salvage pathway (module M00034, complete in this genome)]
Step 1: L-Methionine => S-Adenosyl-L-methionine. Orthophosphate + Diphosphate + S-Adenosyl-L-methionine <=> ATP + L-Methionine + H2O (R00177, EC 2.5.1.6). Catalysed by S-adenosylmethionine synthetase: metK (PSE45_25640).
Step 2: S-Adenosyl-L-methionine => S-Adenosylmethioninamine. S-Adenosyl-L-methionine + H+ <=> S-Adenosylmethioninamine + CO2 (R00178, EC 4.1.1.50). Catalysed by S-adenosylmethionine decarboxylase: speD (PSE45_04225), speD (PSE45_17940).
Step 3: S-Adenosylmethioninamine => 5'-Methylthioadenosine. S-Adenosylmethioninamine + Putrescine <=> 5'-Methylthioadenosine + Spermidine (R01920, EC 2.5.1.16). Catalysed by spermidine synthase: speE (PSE45_26195).
Step 4: 5'-Methylthioadenosine => 5-Methylthio-D-ribose. 5'-Methylthioadenosine + H2O <=> Adenine + 5-Methylthio-D-ribose (R01401, EC 3.2.2.9). Catalysed by adenosylhomocysteine nucleosidase: PSE45_01220, PSE45_19530.
Step 5: 5-Methylthio-D-ribose => S-Methyl-5-thio-D-ribose 1-phosphate. ATP + 5-Methylthio-D-ribose <=> ADP + S-Methyl-5-thio-D-ribose 1-phosphate (R04143, EC 2.7.1.100). Catalysed by 5-methylthioribose kinase: mtnK (PSE45_23280).
- Alternative to steps 4-5: 5'-Methylthioadenosine => S-Methyl-5-thio-D-ribose 1-phosphate. 5'-Methylthioadenosine + Orthophosphate <=> Adenine + S-Methyl-5-thio-D-ribose 1-phosphate (R01402, EC 2.4.2.28). Catalysed by purine-nucleoside/S-methyl-5'-thioadenosine phosphorylase / adenosine deaminase: pgeF (PSE45_17615).
Step 6: S-Methyl-5-thio-D-ribose 1-phosphate <=> S-Methyl-5-thio-D-ribulose 1-phosphate (R04420, EC 5.3.1.23). Catalysed by methylthioribose-1-phosphate isomerase: mtnA (PSE45_23275).
Step 7: S-Methyl-5-thio-D-ribulose 1-phosphate => 2,3-Diketo-5-methylthiopentyl-1-phosphate. S-Methyl-5-thio-D-ribulose 1-phosphate <=> 2,3-Diketo-5-methylthiopentyl-1-phosphate + H2O (R07392, EC 4.2.1.109). Catalysed by methylthioribulose-1-phosphate dehydratase: PSE45_23305.
Step 8: 2,3-Diketo-5-methylthiopentyl-1-phosphate <=> 2-Hydroxy-3-keto-5-methylthiopentenyl-1-phosphate (R07393, EC 5.3.2.5). Catalysed by 2,3-diketo-5-methylthiopentyl-1-phosphate enolase: PSE45_23295.
Step 9: 2-Hydroxy-3-keto-5-methylthiopentenyl-1-phosphate => 1,2-Dihydroxy-5-(methylthio)pent-1-en-3-one. 2-Hydroxy-3-keto-5-methylthiopentenyl-1-phosphate + H2O <=> 1,2-Dihydroxy-5-(methylthio)pent-1-en-3-one + Orthophosphate (R07394, EC 3.1.3.87). Catalysed by 2-hydroxy-3-keto-5-methylthiopentenyl-1-phosphate phosphatase: PSE45_23300.
Step 10: 1,2-Dihydroxy-5-(methylthio)pent-1-en-3-one => 4-Methylthio-2-oxobutanoic acid. 1,2-Dihydroxy-5-(methylthio)pent-1-en-3-one + Oxygen <=> 4-Methylthio-2-oxobutanoic acid + Formate (R07364, EC 1.13.11.54). Catalysed by 1,2-dihydroxy-3-keto-5-methylthiopentene dioxygenase: PSE45_23310.
Step 11: 4-Methylthio-2-oxobutanoic acid <=> L-Methionine. L-Glutamine + 4-Methylthio-2-oxobutanoic acid <=> 2-Oxoglutaramate + L-Methionine (R12507, EC 2.6.1.117). Catalysed by L-glutamine---4-(methylsulfanyl)-2-oxobutanoate aminotransferase: PSE45_19665.

[Methionine biosynthesis, aspartate => homoserine => methionine (module M00017, complete in this genome)]
Step 1: L-Aspartate => 4-Phospho-L-aspartate. ATP + L-Aspartate <=> ADP + 4-Phospho-L-aspartate (R00480, EC 2.7.2.4). Catalysed by aspartate kinase: PSE45_08405, dapG (PSE45_16130), PSE45_23030.
Step 2: 4-Phospho-L-aspartate => L-Aspartate 4-semialdehyde. L-Aspartate 4-semialdehyde + Orthophosphate + NADP+ <=> 4-Phospho-L-aspartate + NADPH + H+ (R02291, EC 1.2.1.11). Catalysed by aspartate-semialdehyde dehydrogenase: PSE45_16135.
Step 3: L-Aspartate 4-semialdehyde <=> L-Homoserine. L-Homoserine + NAD+ <=> L-Aspartate 4-semialdehyde + NADH + H+ (R01773, EC 1.1.1.3). Catalysed by homoserine dehydrogenase: PSE45_09270, PSE45_14170, PSE45_17340. Alternatively: L-Homoserine + NADP+ <=> L-Aspartate 4-semialdehyde + NADPH + H+ (R01775, EC 1.1.1.3). Catalysed by homoserine dehydrogenase: PSE45_09270, PSE45_14170, PSE45_17340.
Step 4: L-Homoserine <=> O-Succinyl-L-homoserine. Succinyl-CoA + L-Homoserine <=> CoA + O-Succinyl-L-homoserine (R01777, EC 2.3.1.46). Catalysed by homoserine O-succinyltransferase/O-acetyltransferase: metA (PSE45_04430).
Step 5: O-Succinyl-L-homoserine => L-Cystathionine. O-Succinyl-L-homoserine + L-Cysteine <=> L-Cystathionine + Succinate (R03260, EC 2.5.1.48). Catalysed by cystathionine gamma-synthase: PSE45_17895.
Step 6: From the product of step 3: L-Homoserine => O-Phospho-L-homoserine. ATP + L-Homoserine <=> ADP + O-Phospho-L-homoserine (R01771, EC 2.7.1.39). Catalysed by homoserine kinase: thrB (PSE45_09280).
Step 7: O-Phospho-L-homoserine => L-Cystathionine. Reaction R13363. No gene is listed for this step.
Step 8: L-Cystathionine => L-Homocysteine. L-Cystathionine + H2O <=> L-Homocysteine + Ammonia + Pyruvate (R01286, EC 4.4.1.13). Catalysed by cysteine-S-conjugate beta-lyase: PSE45_17890; cysteine-S-conjugate beta-lyase: PSE45_11100.
Step 9: L-Homocysteine => L-Methionine. 5-Methyltetrahydrofolate + L-Homocysteine <=> Tetrahydrofolate + L-Methionine (R00946, EC 2.1.1.13). Catalysed by 5-methyltetrahydrofolate--homocysteine methyltransferase: metH (PSE45_10870); methionine synthase / methylenetetrahydrofolate reductase (NADH): PSE45_10875. Alternatively: 5-Methyltetrahydropteroyltri-L-glutamate + L-Homocysteine <=> Tetrahydropteroyltri-L-glutamate + L-Methionine (R04405, EC 2.1.1.14). Catalysed by 5-methyltetrahydropteroyltriglutamate--homocysteine methyltransferase: metE (PSE45_13715).

[Cysteine biosynthesis, serine => cysteine (module M00021, complete in this genome)]
Step 1: L-Serine <=> O-Acetyl-L-serine. L-Serine + Acetyl-CoA <=> O-Acetyl-L-serine + CoA (R00586, EC 2.3.1.30). Catalysed by serine O-acetyltransferase: cysE (PSE45_01285).
Step 2: O-Acetyl-L-serine + Hydrogen sulfide => L-Cysteine. O-Acetyl-L-serine + Hydrogen sulfide <=> L-Cysteine + Acetate (R00897, EC 2.5.1.47). Catalysed by cysteine synthase: cysK (PSE45_01120), cysK (PSE45_08545).

[Cysteine biosynthesis, methionine => cysteine (module M00609, partly present)]
Step 1: L-Methionine => S-Adenosyl-L-methionine. Reaction R00177 (metK), as in step 1 of module M00034.
Step 2: S-Adenosyl-L-methionine => S-Adenosyl-L-homocysteine. Reaction R10404. No gene is listed for this step.
Step 3: S-Adenosyl-L-homocysteine => S-Ribosyl-L-homocysteine. S-Adenosyl-L-homocysteine + H2O <=> S-Ribosyl-L-homocysteine + Adenine (R00194, EC 3.2.2.9). Catalysed by adenosylhomocysteine nucleosidase: PSE45_01220, PSE45_19530.
Step 4: S-Ribosyl-L-homocysteine => L-Homocysteine. Reaction R01291. No gene is listed for this step.
Step 5: L-Homocysteine => L-Cystathionine. O-Acetyl-L-serine + L-Homocysteine <=> L-Cystathionine + Acetate (R10305, EC 2.5.1.134). Catalysed by cystathionine beta-synthase (O-acetyl-L-serine): cysK (PSE45_22785).
Step 6: L-Cystathionine <=> L-Cysteine. L-Cystathionine + H2O <=> L-Cysteine + Ammonia + 2-Oxobutanoate (R01001, EC 4.4.1.1). Catalysed by cystathionine gamma-lyase / homocysteine desulfhydrase: PSE45_22780.

[Further reactions]
- S-Adenosyl-L-homocysteine => L-Homocysteine. S-Adenosyl-L-homocysteine + H2O <=> Adenosine + L-Homocysteine (R00192, EC 3.13.2.1). Catalysed by adenosylhomocysteinase: PSE45_17730.
- L-Methionine => Methanethiol. L-Methionine + H2O <=> Methanethiol + Ammonia + 2-Oxobutanoate (R00654, EC 4.4.1.11). Catalysed by methionine-gamma-lyase: PSE45_15485, PSE45_26350.
- Methanethiol => L-Methionine. O-Acetyl-L-homoserine + Methanethiol <=> L-Methionine + Acetate (R00651, EC 2.5.1.49). Catalysed by O-acetylhomoserine (thiol)-lyase: PSE45_02655.
- 4-Methylthio-2-oxobutanoic acid => L-Methionine. L-Methionine + H2O + Oxygen <=> 4-Methylthio-2-oxobutanoic acid + Ammonia + Hydrogen peroxide (R00648, EC 1.4.3.2). Catalysed by L-amino-acid oxidase: PSE45_18425.
- 5'-Methylthioadenosine => 5'-S-Methyl-5'-thioinosine. 5'-Methylthioadenosine + H2O <=> 5'-S-Methyl-5'-thioinosine + Ammonia (R09660, EC 3.5.4.31). Catalysed by 5-methylthioadenosine/S-adenosylhomocysteine deaminase: PSE45_06550, PSE45_12440.
- 1,2-Dihydroxy-5-(methylthio)pent-1-en-3-one => 3-(Methylthio)propanoate. 1,2-Dihydroxy-5-(methylthio)pent-1-en-3-one + Oxygen <=> 3-(Methylthio)propanoate + Formate + CO (R07363, EC 1.13.11.53). Catalysed by 1,2-dihydroxy-3-keto-5-methylthiopentene dioxygenase: PSE45_23310.
- S-Inosyl-L-homocysteine => S-Adenosyl-L-homocysteine. S-Adenosyl-L-homocysteine + H2O <=> S-Inosyl-L-homocysteine + Ammonia (R00193, EC 3.5.4.28). Catalysed by 5-methylthioadenosine/S-adenosylhomocysteine deaminase: PSE45_06550, PSE45_12440.
- L-Homoserine => O-Acetyl-L-homoserine. Acetyl-CoA + L-Homoserine <=> CoA + O-Acetyl-L-homoserine (R01776, EC 2.3.1.31). Catalysed by homoserine O-succinyltransferase/O-acetyltransferase: metA.
- O-Acetyl-L-homoserine => L-Homocysteine. O-Acetyl-L-homoserine + Hydrogen sulfide <=> L-Homocysteine + Acetate (R01287, EC 2.5.1.49). Catalysed by O-acetylhomoserine (thiol)-lyase: PSE45_02655.
- O-Acetyl-L-homoserine => L-Homocysteine. O-Acetyl-L-homoserine + Thiosulfate + Thioredoxin + H+ <=> L-Homocysteine + Sulfite + Thioredoxin disulfide + Acetate (R02026). Catalysed by cystathionine gamma-synthase: PSE45_17895; O-acetylhomoserine (thiol)-lyase: PSE45_02655.
- O-Acetyl-L-homoserine => L-Cystathionine. O-Acetyl-L-homoserine + L-Cysteine <=> L-Cystathionine + Acetate (R03217, EC 2.5.1.48). Catalysed by cystathionine gamma-synthase: PSE45_17895.
- O-Succinyl-L-homoserine => 2-Oxobutanoate. O-Succinyl-L-homoserine + H2O <=> 2-Oxobutanoate + Succinate + Ammonia (R00999, EC 2.5.1.48). Catalysed by cystathionine gamma-synthase: PSE45_17895.
- 2-Oxobutanoate <=> (S)-2-Aminobutanoate. (S)-2-Aminobutanoate + 2-Oxoglutarate <=> 2-Oxobutanoate + L-Glutamate (R10991, EC 2.6.1.42). Catalysed by branched-chain amino acid aminotransferase: PSE45_07895.
- O-Succinyl-L-homoserine => L-Homocysteine. O-Succinyl-L-homoserine + Hydrogen sulfide <=> L-Homocysteine + Succinate (R01288, EC 2.5.1.48). Catalysed by cystathionine gamma-synthase: PSE45_17895.
- L-Cysteine <=> Pyruvate. L-Cysteine + H2O <=> Hydrogen sulfide + Pyruvate + Ammonia (R00782, EC 4.4.1.1, 4.4.1.13). Catalysed by cysteine-S-conjugate beta-lyase: PSE45_17890; cysteine-S-conjugate beta-lyase: PSE45_11100; cystathionine gamma-lyase / homocysteine desulfhydrase: PSE45_22780.
- Mercaptopyruvate => Pyruvate. Mercaptopyruvate + Thioredoxin <=> Hydrogen sulfide + Pyruvate + Thioredoxin disulfide (R03105, EC 2.8.1.2). Catalysed by thiosulfate/3-mercaptopyruvate sulfurtransferase: PSE45_10970.
- L-Cysteine <=> D-Cysteine (R00903, EC 5.1.1.10). Catalysed by amino-acid racemase: PSE45_21105.
- D-Cysteine => Pyruvate. D-Cysteine + H2O <=> Hydrogen sulfide + Ammonia + Pyruvate (R01874, EC 4.4.1.15). Catalysed by D-cysteine desulfhydrase: PSE45_22315.
- L-Cystine => Thiocysteine. L-Cystine + H2O <=> Pyruvate + Ammonia + Thiocysteine (R02408, EC 4.4.1.1, 4.4.1.13). Catalysed by cysteine-S-conjugate beta-lyase: PSE45_17890; cysteine-S-conjugate beta-lyase: PSE45_11100; cystathionine gamma-lyase / homocysteine desulfhydrase: PSE45_22780.
- L-Serine => Dehydroalanine. L-Serine <=> Dehydroalanine + H2O (R00590, EC 4.3.1.17). Catalysed by L-serine dehydratase: PSE45_07375, sdaAA (PSE45_07380), PSE45_13685, sdaAA (PSE45_17095), sdaAB (PSE45_17100).
- 3-Phosphonooxypyruvate <=> 3-Phospho-D-glycerate. 3-Phospho-D-glycerate + NAD+ <=> 3-Phosphonooxypyruvate + NADH + H+ (R01513, EC 1.1.1.95). Catalysed by D-3-phosphoglycerate dehydrogenase / 2-oxoglutarate reductase: PSE45_11240, serA (PSE45_11985).
- O-Phospho-L-serine => L-Cysteine. O-Phospho-L-serine + Hydrogen sulfide <=> L-Cysteine + Orthophosphate (R07274, EC 2.5.1.47). Catalysed by cysteine synthase: cysK.
- L-Methionine S-oxide => L-Methionine. L-Methionine + Thioredoxin disulfide + H2O <=> L-Methionine S-oxide + Thioredoxin (R02025, EC 1.8.4.14). Catalysed by L-methionine (R)-S-oxide reductase: PSE45_13585.
- (2R)-3-Sulfolactate <=> 3-Sulfopyruvate. (2R)-3-Sulfolactate + NAD+ <=> 3-Sulfopyruvate + NADH + H+ (R07136, EC 1.1.1.37). Catalysed by malate dehydrogenase: mdh (PSE45_06815), mdh (PSE45_26585).

[Modules complete in this genome]
- Cysteine biosynthesis, serine => cysteine (M00021)
- Methionine salvage pathway (M00034)
- Methionine biosynthesis, aspartate => homoserine => methionine (M00017)
